DTMP biosynthesis via salvage pathway in Aureimonas jatrophae

Class: Pyrimidine metabolism. Proteins placed by automatic annotation (unreviewed entries).

Sub-pathway: dTMP from thymine
Step 1 of 2: thymidine phosphorylase (EC 2.4.2.4); pyrimidine-nucleoside phosphorylase (EC 2.4.2.2). Genes: deoA (SAMN05192530_11145, A0A1H0LTS2)
  thymidine + phosphate = 2-deoxy-alpha-D-ribose 1-phosphate + thymine [RHEA:16037]
